Lipid metabolism > lipid degradation > fatty acid degradation > glyoxylate cycle > peroxisomal NAD-dependent malate dehydrogenase
Sequoiadendron giganteum, MapMan bin assignment (PLAZA 5.0)

Identifier: 5.7.3.6.5
Parent bin: Lipid metabolism > lipid degradation > fatty acid degradation > glyoxylate cycle

Genes assigned to this bin (1):
- SEGI_19605
